Poly(ribitol phosphate) teichoic acid biosynthesis in Liquorilactobacillus aquaticus DSM 21051

Class: Cell wall biogenesis. Proteins placed by automatic annotation (unreviewed entries).

Member: D-ribitol-5-phosphate cytidylyltransferase (EC 2.7.7.40). Genes: tarI (FC19_GL000141, A0A0R2CSU8)
  D-ribitol 5-phosphate + CTP + H(+) = CDP-L-ribitol + diphosphate [RHEA:12456]
